Pathway: Glycerolipid metabolism - Acanthaster planci (crown-of-thorns starfish)
KEGG pathway aplc00561
Organism: Acanthaster planci (crown-of-thorns starfish) (Eukaryotes > Animals > other Deuterostomes > Echinoderms)
The steps and any description are KEGG's general ones. This genome's genes are matched to them by orthology.
Class: Metabolism > Lipid metabolism

Triacylglycerol biosynthesis (module M00089, complete in this genome):
Step 1: sn-Glycerol 3-phosphate => 1-Acyl-sn-glycerol 3-phosphate. sn-Glycerol 3-phosphate + Acyl-CoA <=> 1-Acyl-sn-glycerol 3-phosphate + CoA (R00851, EC 2.3.1.15). Catalysed by glycerol-3-phosphate O-acyltransferase 1/2: gpam (110983363); glycerol-3-phosphate O-acyltransferase 3/4: 110973854.
Step 2: 1-Acyl-sn-glycerol 3-phosphate => Phosphatidate. Phosphatidate + CoA <=> 1-Acyl-sn-glycerol 3-phosphate + Acyl-CoA (R02241, EC 2.3.1.51). Catalysed by lysophosphatidate acyltransferase: 110975781, 110975809, 110983464; lysocardiolipin and lysophospholipid acyltransferase: LOC110976777 (110976777); lysophospholipid acyltransferase 1/2: 110987388; lysophosphatidic acid acyltransferase / lysophosphatidylinositol acyltransferase: LOC110974535 (110974535); lysophosphatidiate acyltransferase: agpat5 (110978735).
Step 3: Phosphatidate => 1,2-Diacyl-sn-glycerol. Phosphatidate + H2O <=> 1,2-Diacyl-sn-glycerol + Orthophosphate (R02239, EC 3.1.3.4). Catalysed by phospholipid phosphatase: LOC110985316 (110985316), LOC110987045 (110987045); phosphatidate phosphatase LPIN: 110975311; diacylglycerol diphosphate phosphatase / phosphatidate phosphatase: 110983403.
Step 4: 1,2-Diacyl-sn-glycerol => Triacylglycerol. Triacylglycerol + CoA <=> 1,2-Diacyl-sn-glycerol + Acyl-CoA (R02251, EC 2.3.1.20). Catalysed by diacylglycerol O-acyltransferase 1: dgat1 (110982992).

Acylglycerol degradation (module M00098, complete in this genome):
Step 1: Triacylglycerol => 1,2-Diacyl-sn-glycerol. Triacylglycerol + H2O <=> 1,2-Diacyl-sn-glycerol + Fatty acid (R02250, EC 3.1.1.3). Catalysed by pancreatic triacylglycerol lipase: 110980154, 110980157, 110982076, 110982077, 110982078, 110982079, 110987945; patatin-like phospholipase domain-containing protein 2: LOC110975490 (110975490).
Step 2: 1,2-Diacyl-sn-glycerol => 1-Acylglycerol. 1,2-Diacyl-sn-glycerol + H2O <=> 1-Acylglycerol + Fatty acid (R02687, EC 3.1.1.3). Catalysed by pancreatic triacylglycerol lipase: 110980154, 110980157, 110982076, 110982077, 110982078, 110982079, 110987945; patatin-like phospholipase domain-containing protein 2: LOC110975490.
Step 3: 1-Acylglycerol => Glycerol. 1-Acylglycerol + H2O <=> Glycerol + Fatty acid (R01351, EC 3.1.1.23). Catalysed by acylglycerol lipase: mgll (110974054); abhydrolase domain-containing protein 16A: LOC110978416 (110978416).

Further reactions:
Glycerol => sn-Glycerol 3-phosphate. ATP + Glycerol <=> ADP + sn-Glycerol 3-phosphate (R00847, EC 2.7.1.30). Catalysed by glycerol kinase: 110984962.
1-Acylglycerol => 1-Acyl-sn-glycerol 3-phosphate. ATP + 1-Acylglycerol <=> ADP + 1-Acyl-sn-glycerol 3-phosphate (R02757, EC 2.7.1.94). Catalysed by acylglycerol kinase: agk (110976127).
1-Acylglycerol => 1,2-Diacyl-sn-glycerol. Acyl-CoA + 1-Acylglycerol <=> CoA + 1,2-Diacyl-sn-glycerol (R03755, EC 2.3.1.22). Catalysed by 2-acylglycerol O-acyltransferase 2: 110983573; DGAT1/2-independent enzyme synthesizing storage lipids: tmem68 (110980228).
1,2-Diacyl-sn-glycerol => Phosphatidate. ATP + 1,2-Diacyl-sn-glycerol <=> ADP + Phosphatidate (R02240, EC 2.7.1.107). Catalysed by diacylglycerol kinase (ATP): 110980790, dgkb (110986602), dgkq (110987650), 110991070.
1-Acylglycerol => 1,2-Diacyl-sn-glycerol. 2,3-Dehydroacyl-CoA + 1-Acylglycerol <=> CoA + 1,2-Diacyl-sn-glycerol (R03756, EC 2.3.1.22). Catalysed by 2-acylglycerol O-acyltransferase 2: 110983573; DGAT1/2-independent enzyme synthesizing storage lipids: tmem68.
Glycerone => Glycerone phosphate. ATP + Glycerone <=> ADP + Glycerone phosphate (R01011, EC 2.7.1.29). Catalysed by triose/dihydroxyacetone kinase / FAD-AMP lyase (cyclizing): 110976236, 110988379.
D-Glyceraldehyde <=> D-Glycerate. D-Glyceraldehyde + NAD+ + H2O <=> D-Glycerate + NADH + H+ (R01752, EC 1.2.1.3). Catalysed by aldehyde dehydrogenase (NAD+): 110980365, 110987489, 110991022, aldh16a1 (110991213); aldehyde dehydrogenase family 9 member A1: LOC110988120 (110988120); aldehyde dehydrogenase family 7 member A1: aldh7a1 (110981183).
D-Glycerate => 2-Phospho-D-glycerate. D-Glycerate + ATP <=> 2-Phospho-D-glycerate + ADP (R08572, EC 2.7.1.165). Catalysed by glycerate 2-kinase: glyctk (110986468).

Modules complete in this genome:
Acylglycerol degradation (M00098)
Triacylglycerol biosynthesis (M00089)
